Organism: Ananas comosus
Source: MapMan bin assignment (PLAZA 5.0)

Component (1):
Aco015727

Component (1):
Aco012141

MapMan bin: Cell cycle organisation > mitosis and meiosis > meiotic recombination > DNA strand exchange > RAD51c-XRCC3 accessory DSB repair heterodimer
Identifier: 13.3.5.4.3
Parent bin: Cell cycle organisation > mitosis and meiosis > meiotic recombination > DNA strand exchange
Child terms with annotated genes: Cell cycle organisation > mitosis and meiosis > meiotic recombination > DNA strand exchange > RAD51c-XRCC3 accessory DSB repair heterodimer > component RAD51C (1); Cell cycle organisation > mitosis and meiosis > meiotic recombination > DNA strand exchange > RAD51c-XRCC3 accessory DSB repair heterodimer > component XRCC3 (1)
